DUMP biosynthesis in Streptomyces nanshensis

Class: Pyrimidine metabolism. Proteins placed by automatic annotation (unreviewed entries).

Sub-pathway: dUMP from dCTP
Step 1 of 1: dCTP deaminase (dUMP-forming) (EC 3.5.4.30). Genes: dcd (AN218_14380, A0A1E7L4K9), dcd (AN221_35525, A0A1E7LIS8)
  dCTP + 2 H2O = dUMP + NH4(+) + diphosphate [RHEA:19205]

Sub-pathway: dUMP from dCTP (dUTP route)
Step 2 of 2: dUTP diphosphatase (EC 3.6.1.23). Genes: dut (AN218_27250, A0A1E7KWG6), dut (AN221_03255, A0A1E7M0R9)
  dUTP + H2O = dUMP + diphosphate + H(+) [RHEA:10248]
